Organism: Sinocyclocheilus grahami. Proteins placed by automatic annotation (unreviewed entries).

Sub-pathway: kynurenate from L-kynurenine
Step 1 of 2: kynurenine--oxoglutarate transaminase (EC 2.6.1.7); cysteine-S-conjugate beta-lyase (EC 4.4.1.13); kynurenine--glyoxylate transaminase (EC 2.6.1.63). Genes: ENSSGRG00000014125.1 (A0A672LJD7), kyat3 (A0A672S5N1)
  L-kynurenine + 2-oxoglutarate = kynurenate + L-glutamate + H2O [RHEA:65560]
  an S-substituted L-cysteine + H2O = a thiol + pyruvate + NH4(+) [RHEA:18121]
  L-kynurenine + glyoxylate = kynurenate + glycine + H2O [RHEA:65896]
  3-hydroxy-L-kynurenine + glyoxylate = xanthurenate + glycine + H2O [RHEA:65900]

Pathway: L-kynurenine degradation (amino-acid degradation) in Sinocyclocheilus grahami.
